pyrimidine deoxyribonucleotide phosphorylation

Organism: Dianthus caryophyllus
Source: CarnationCyc enzyme list, placed on PMN pathways by enzyme name (computationally predicted pathway/genome database)

Identifier: PWY-7197
Pathway class: Metabolic Clusters; Pyrimidine Nucleotide Salvage
Part of: superpathway of pyrimidine deoxyribonucleoside salvage
Evidence in the reference record: experimental

Summary (from the reference record of this pathway):
General Background Deoxyribonucleotides are synthesised de novo at the diphosphate level through reduction of the 2’-hydroxyl group of the corresponding ribonucleotides (see pyrimidine deoxyribonucleotides de novo biosynthesis I). This reduction is mediated by the key enzyme ribonucleoside-diphosphate reductase. The de novo synthesis of ribonucleotides is very expensive, and organisms have adapted to salvage potential precursors from their environment. Since nucleotides can not be imported into the cell due to the negative charge of the phosphate groups, salvage is limited to free bases and nucleosides. Salvage is very important for many types of organisms and cells. It has been shown that in quiescent or terminally differentiated mammalian cells, resting in the G0 phase, ribonucleotide reductase is not produced due to a block during transcription and the cells rely on salvage for deoxyribonucleotides for DNA repair [PMID 3044582, 1696835]. Similarly, the salvage pathway is the sole provider of deoxyribonucleotides to be used in DNA repair or mitochondrial DNA replication in G1 cells. Studies with the plant Arabidopsis thaliana showed that uracil salvage is necessary for early development [PMID 19563437] and that uridine salvage plays a crucial role in photoassimilate allocation and partioning [PMID 21828290]. The deoxyribonucleosides enter through the cell membrane by facilitated diffusion via a low affinity, high capacity, non-concentrative nucleoside carrier protein with a wide specificity, possessed by almost all animal cells [PMID 3048401]. The next step in the salvage pathway is the phosphorylation of the nucleosides to monophosphates. Once phosphorylation occurs, the nucleotides are trapped intracellularly due to their negative charge. About This Pathway As shown in the pathway pyrimidine deoxyribonucleosides salvage, the deoxyribonucleosides are imported into the cell and phosphorylated by deoxyribonucleoside kinases at the 5' position. The monophosphates are then phosphorylated further to form the triphosphates that are required for DNA synthesis, as described in this pathway. dTMP is phosphorylated to the diphosphate form by a specific dTMP kinase (EC 2.7.4.9), while dCMP is phosphorylated in eukaryotes by the bifunctional UMP/CMP kinase (EC 2.7.4.14) and in prokaryotes by a dedicated (d)CMP kinase (EC 2.7.4.25). Both diphosphates, dUDP and dCDP, are phosphorylated to the triphosphate forms by the broad-substrate range nucleoside-diphosphate kinase (EC 2.7.4.6).

Reaction steps:
1. ATP + dCMP => ADP + dCDP (EC 2.7.4.25, 2.7.4.14, 2.7.4.13; RXN-7913)
   enzyme: dCMP kinase, encoded by DCA54348, DCA10823
2. ATP + dCDP => ADP + dCTP (EC 2.7.4.6; DCDPKIN-RXN)
   no enzyme is linked to this step in the database
3. ATP + dTMP => ADP + dTDP (EC 2.7.4.12, 2.7.4.13, 2.7.4.9; DTMPKI-RXN)
   enzyme: dTMP kinase, encoded by DCA16048
4. ATP + dTDP => ADP + dTTP (EC 2.7.4.6; DTDPKIN-RXN)
   no enzyme is linked to this step in the database

Genes (3): DCA54348, DCA10823, DCA16048
